MapMan bin: Multi-process regulation > Programmed Cell Death (PCD) system > vacuole-mediated cell death
Species: Citrus clementina
Database: MapMan bin assignment (PLAZA 5.0)
Identifier: 27.2.4
Parent bin: Multi-process regulation > Programmed Cell Death (PCD) system
Child terms with annotated genes: Multi-process regulation > Programmed Cell Death (PCD) system > vacuole-mediated cell death > cysteine proteinase (VPE) (5); Multi-process regulation > Programmed Cell Death (PCD) system > vacuole-mediated cell death > metacaspase-like regulator (MCP1) (6); Multi-process regulation > Programmed Cell Death (PCD) system > vacuole-mediated cell death > metacaspase-like regulator (MCP2) (2); Multi-process regulation > Programmed Cell Death (PCD) system > vacuole-mediated cell death > cysteine protease (XCP) (2)

Multi-process regulation > Programmed Cell Death (PCD) system > vacuole-mediated cell death > cysteine proteinase (VPE) (5):
- Ciclev10013943m.g
- Ciclev10013957m.g
- LOC18047690 (legumain)
- LOC18053652 (vacuolar-processing enzyme)
- LOC18054382 (vacuolar-processing enzyme)

Multi-process regulation > Programmed Cell Death (PCD) system > vacuole-mediated cell death > metacaspase-like regulator (MCP1) (6):
- LOC18045609 (metacaspase-1)
- LOC18034009 (metacaspase-1)
- LOC18034016 (metacaspase-1)
- LOC18034025 (metacaspase-1)
- LOC18034038 (metacaspase-1)
- LOC18042473 (metacaspase-1)

Multi-process regulation > Programmed Cell Death (PCD) system > vacuole-mediated cell death > metacaspase-like regulator (MCP2) (2):
LOC18031856, LOC18039213

Multi-process regulation > Programmed Cell Death (PCD) system > vacuole-mediated cell death > cysteine protease (XCP) (2):
LOC18034612, LOC18043151
